MapMan bin: RNA processing > pre-mRNA splicing > U2-type-intron-specific major spliceosome > U4/U6 small nuclear ribonucleoprotein particle (snRNP) > protein factor (PRPF31)
Species: Helianthus annuus
Database: MapMan bin assignment (PLAZA 5.0)
Identifier: 16.2.1.3.3
Parent bin: RNA processing > pre-mRNA splicing > U2-type-intron-specific major spliceosome > U4/U6 small nuclear ribonucleoprotein particle (snRNP)

Genes assigned to this bin (1):
- HanXRQChr08g0234721
